Glycolysis in Collinsella aerofaciens C11

Genome GCF_003856815.1 (Actinomycetota); 11 of 18 orthologous groups present.

- Pgi, Glucose-6-phosphate isomerase (COG0166; EC 5.3.1.9): CV096_RS06845 (WP_117564424.1, 564 aa)
- PfkA, 6-phosphofructokinase, ATP- or PPi-dependent (COG0205; EC 2.7.1.11;EC 2.7.1.90): CV096_RS08250 (WP_124786496.1, 359 aa)
- RbsK, 6-phosphofructokinase, ribokinase family (COG0524; EC 2.7.1.11): CV096_RS00490 (WP_070097149.1, 331 aa), CV096_RS06800 (WP_117637477.1, 266 aa), CV096_RS06805 (WP_124786376.1, 287 aa)
- Fba, Fructose bisphosphate aldolase, class II (COG0191; EC 4.1.2.13): CV096_RS00810 (WP_117839964.1, 295 aa), CV096_RS07245 (WP_035137086.1, 288 aa), CV096_RS08560 (WP_022095149.1, 285 aa)
- TpiA, Triosephosphate isomerase (COG0149; EC 5.3.1.1): CV096_RS07080 (WP_022094882.1, 255 aa)
- GapA, Glyceraldehyde-3-phosphate dehydrogenase (COG0057; EC 1.2.1.12): CV096_RS07090 (WP_099431436.1, 341 aa)
- Pgk, 3-phosphoglycerate kinase (COG0126; EC 2.7.2.3): CV096_RS07085 (WP_117564871.1, 396 aa)
- GpmA, Phosphoglycerate mutase, BPG-dependent (COG0588; EC 5.4.2.11): CV096_RS03130 (WP_192934503.1, 248 aa)
- GpmI, Phosphoglycerate mutase, BPG-independent (COG0696; EC 5.4.2.12): CV096_RS07075 (WP_117776110.1, 517 aa)
- Eno, Enolase (COG0148; EC 4.2.1.11): CV096_RS09060 (WP_117564903.1, 429 aa)
- PykF, Pyruvate kinase (COG0469; EC 2.7.1.40): CV096_RS01355 (WP_117634311.1, 486 aa)
Not found in this genome: Glk (COG0837), Hxk (COG5026), OxdD (COG2140), Pfk2 (COG4809), Fba1 (COG3588), FbaB (COG1830), ApgM (COG3635)
